Dimethylallyl diphosphate biosynthesis in Caproiciproducens galactitolivorans

Class: Isoprenoid biosynthesis. Proteins placed by automatic annotation (unreviewed entries).

Sub-pathway: dimethylallyl diphosphate from (2E)-4-hydroxy-3-methylbutenyl diphosphate
Step 1 of 1: 4-hydroxy-3-methylbut-2-enyl diphosphate reductase (EC 1.17.7.4). Genes: rps1 (CAGA_18110, A0A4Z0YAU3)
  isopentenyl diphosphate + 2 oxidized [2Fe-2S]-[ferredoxin] + H2O = (2E)-4-hydroxy-3-methylbut-2-enyl diphosphate + 2 reduced [2Fe-2S]-[ferredoxin] + 2 H(+) [RHEA:24488]
  dimethylallyl diphosphate + 2 oxidized [2Fe-2S]-[ferredoxin] + H2O = (2E)-4-hydroxy-3-methylbut-2-enyl diphosphate + 2 reduced [2Fe-2S]-[ferredoxin] + 2 H(+) [RHEA:24825]
